# Cobalamin transport and metabolism - Paraburkholderia xenovorans LB400
KEGG pathway bxe04980
Organism: Paraburkholderia xenovorans LB400 (Prokaryotes > Bacteria > Betaproteobacteria > Paraburkholderia)
Genes are placed on KEGG's reference pathway by orthology. The organism may not use every step.
Class: Organismal Systems > Digestive system

[Interactions and regulation (reference wiring, genes placed by orthology)]
Bxe_A3976 [MMAB] activates Cob(II)alamin by binding.

[Genes]
Bxe_A3976: ATP:cob(I)alamin adenosyltransferase [K00798; EC 2.5.1.17]
Bxe_A4240: methionine synthase (B12-dependent) [K00548; EC 2.1.1.13]
Bxe_A4243: methionine synthase (B12-dependent) [K00548; EC 2.1.1.13]
